L-arginine degradation via AST pathway in Teredinibacter turnerae T7901

Class: Amino-acid degradation. Proteins placed by automatic annotation (unreviewed entries).

Sub-pathway: L-glutamate and succinate from L-arginine
Step 2 of 5: N-succinylarginine dihydrolase (EC 3.5.3.23). Genes: astB (TERTU_2361, C5BKA2)
  N(2)-succinyl-L-arginine + 2 H2O + 2 H(+) = N(2)-succinyl-L-ornithine + 2 NH4(+) + CO2 [RHEA:19533]
